Flagellar assembly - Streptomyces chromofuscus
KEGG pathway schf02040
Organism: Streptomyces chromofuscus (Prokaryotes > Bacteria > Actinomycetota > Streptomyces)
Projected from a reference pathway through KEGG orthologs, so not all of it need apply to this organism.
Only part of this genome's gene assignments is listed here.
Class: Cellular Processes > Cell motility

Genes:
whiG (IPT68_26710): RNA polymerase sigma factor FliA [K02405]
